Carbohydrate-active enzymes of one genome, by CAZy family (locus or protein name [GenBank protein]).
Glycoside Hydrolases (GH) in 52 proteins; GlycosylTransferases (GT) in 42 proteins; Carbohydrate Esterases (CE) in 5 proteins; Auxiliary Activitys (AA) in 1 proteins; Carbohydrate-Binding Modules (CBM) in 18 proteins

GH1 (1): LGKMAHEF_03766 (GmuD) [CAJ1900450.1]
GH2 (1): LGKMAHEF_04036 (Lacz_2) [CAJ1909846.1]
GH3 (1): LGKMAHEF_01736 (BglB) [CAJ1821622.1]
GH4 (1): LGKMAHEF_04199 (AglB) [CAJ1915203.1]
GH9 (1): LGKMAHEF_01156 [CAJ1799120.1]
GH13 (6): LGKMAHEF_03758 (TreC) [CAJ1900151.1]; LGKMAHEF_01136 (Glgb_1) [CAJ1798360.1]; LGKMAHEF_03079 (MalL) [CAJ1872770.1]; LGKMAHEF_02931 (TaM) [CAJ1867134.1]; LGKMAHEF_00784 [CAJ1785469.1]; LGKMAHEF_00414 (NplT) [CAJ1772664.1]
GH16 (1): LGKMAHEF_03117 (Glpq_2) (fragment) [CAJ1874271.1]
GH18 (1): LGKMAHEF_00926 (Chia_1) [CAJ1790704.1]
GH19+CBM5 (1): LGKMAHEF_02133 [CAJ1836731.1]
GH20 (3): LGKMAHEF_01424 (Chb_1) [CAJ1809151.1]; LGKMAHEF_01441 (Chb_2) [CAJ1809882.1]; LGKMAHEF_01152 (ExoI) [CAJ1798948.1]
GH23 (8): LGKMAHEF_02932 (Mltf_4) [CAJ1867181.1]; LGKMAHEF_03730 (MltC) [CAJ1899270.1]; LGKMAHEF_01684 (Mltf_2) [CAJ1819534.1]; LGKMAHEF_03857 [CAJ1903618.1]; LGKMAHEF_00906 (fragment) [CAJ1790013.1]; LGKMAHEF_01974 (Mltf_3) [CAJ1830630.1]; LGKMAHEF_00290 (Mltf_1) [CAJ1768447.1]; LGKMAHEF_01469 (SlT) [CAJ1810968.1]
GH23+CBM50+CBM50+CBM50 (1): LGKMAHEF_01474 (MltD) [CAJ1811107.1]
GH24 (1): LGKMAHEF_02039 [CAJ1833116.1]
GH32 (1): LGKMAHEF_01264 [CAJ1803078.1]
GH36 (1): LGKMAHEF_01874 (fragment) [CAJ1826801.1]
GH42 (1): LGKMAHEF_01906 (BglY) [CAJ1828018.1]
GH53 (3): LGKMAHEF_01897 (Ganb_2) [CAJ1827665.1]; LGKMAHEF_01905 (Ganb_3) [CAJ1827974.1]; LGKMAHEF_01896 (Ganb_1) [CAJ1827625.1]
GH73 (1): LGKMAHEF_02727 (FlgJ) [CAJ1859422.1]
GH77 (1): LGKMAHEF_03469 (MalQ) [CAJ1888202.1]
GH84 (1): LGKMAHEF_01371 [CAJ1806976.1]
GH102 (1): LGKMAHEF_02300 (MltA) [CAJ1843269.1]
GH103 (4): LGKMAHEF_02111 [CAJ1835844.1]; LGKMAHEF_01453 (MltB) [CAJ1810350.1]; LGKMAHEF_03166 (fragment) [CAJ1876245.1]; LGKMAHEF_03167 (fragment) [CAJ1876293.1]
GH153 (1): LGKMAHEF_03625 (Pgab_1) [CAJ1895077.1]
GHnc (2): LGKMAHEF_03632 [CAJ1895375.1]; LGKMAHEF_03538 [CAJ1891519.1]
GT1 (2): LGKMAHEF_03197 (RebG) [CAJ1877500.1]; LGKMAHEF_00832 [CAJ1787080.1]
GT2 (8): LGKMAHEF_00036 [CAJ1761884.1]; LGKMAHEF_00942 (Arnc_1) [CAJ1791279.1]; LGKMAHEF_03629 (IcaA) [CAJ1895248.1]; LGKMAHEF_04091 (Arnc_2) [CAJ1911637.1]; LGKMAHEF_02775 [CAJ1861314.1]; LGKMAHEF_03316 [CAJ1881983.1]; LGKMAHEF_03014 [CAJ1870470.1]; LGKMAHEF_03624 (PgaC) [CAJ1895035.1]
GT4 (4): LGKMAHEF_02769 (PglA) (fragment) [CAJ1861101.1]; LGKMAHEF_04156 (PglJ) [CAJ1913781.1]; LGKMAHEF_02770 (EpsD) [CAJ1861143.1]; LGKMAHEF_01431 (MgtA) [CAJ1809452.1]
GT4+CE4 (1): LGKMAHEF_04155 [CAJ1913746.1]
GT4+GT2 (1): LGKMAHEF_02782 [CAJ1861631.1]
GT5 (1): LGKMAHEF_03747 (GlgA) [CAJ1899909.1]
GT8 (1): LGKMAHEF_04090 (GspA) [CAJ1911602.1]
GT9 (5): LGKMAHEF_04342 [CAJ1919671.1]; LGKMAHEF_04152 [CAJ1913641.1]; LGKMAHEF_00037 (RfaF) [CAJ1761886.1]; LGKMAHEF_00035 [CAJ1761851.1]; LGKMAHEF_04151 (RfaQ) [CAJ1913599.1]
GT19 (1): LGKMAHEF_01112 (LpxB) [CAJ1797412.1]
GT25 (1): LGKMAHEF_04153 [CAJ1913676.1]
GT28 (1): LGKMAHEF_03845 (MurG) [CAJ1903262.1]
GT30 (1): LGKMAHEF_00038 (WaaA) [CAJ1761913.1]
GT35 (1): LGKMAHEF_01997 (Malp_1) [CAJ1831460.1]
GT51 (4): LGKMAHEF_03105 (MrcA) [CAJ1873852.1]; LGKMAHEF_03442 (MrcB) [CAJ1886927.1]; LGKMAHEF_01605 (PbpC) [CAJ1816284.1]; LGKMAHEF_02105 (MtgA) [CAJ1835592.1]
GT83 (1): LGKMAHEF_00938 (ArnT) [CAJ1791150.1]
GT84+GH189+GH94 (1): LGKMAHEF_01044 (NdvB) [CAJ1794903.1]
GT104 (1): LGKMAHEF_03138 [CAJ1875119.1]
GT119 (2): LGKMAHEF_03165 (MrdB) [CAJ1876202.1]; LGKMAHEF_03846 (FtsW) [CAJ1903302.1]
GT121 (1): LGKMAHEF_04154 [CAJ1913712.1]
GTnc (3): LGKMAHEF_03016 [CAJ1870559.1]; LGKMAHEF_04099 [CAJ1911903.1]; LGKMAHEF_02780 [CAJ1861541.1]
CE4 (1): LGKMAHEF_03626 (Pgab_2) (fragment) [CAJ1895119.1]
CE9 (1): LGKMAHEF_01438 (NagA) [CAJ1809756.1]
CE11 (1): LGKMAHEF_03840 (LpxC) [CAJ1903074.1]
CEnc (1): LGKMAHEF_01432 (Ce2C) [CAJ1809497.1]
AA10+CBM73 (1): LGKMAHEF_03637 (GbpA) [CAJ1895539.1]
CBM5+CBM5 (1): LGKMAHEF_00927 (Chia_2) [CAJ1790746.1]
CBM5+GH19+CBM73 (1): LGKMAHEF_00929 [CAJ1790808.1]
CBM34+GH13 (1): LGKMAHEF_04086 (MalZ) [CAJ1911454.1]
CBM41+CBM48+GH13 (1): LGKMAHEF_03608 (Glgx_2) [CAJ1894441.1]
CBM48+GH13 (2): LGKMAHEF_03468 (Glgb_2) [CAJ1888133.1]; LGKMAHEF_03467 (Glgx_1) [CAJ1888068.1]
CBM50 (2): LGKMAHEF_00869 [CAJ1788522.1]; LGKMAHEF_00119 [CAJ1763827.1]
CBM50+CBM50 (1): LGKMAHEF_00773 [CAJ1785061.1]
CBM73+GH18+CBM5 (1): LGKMAHEF_03360 [CAJ1883831.1]
CBMnc (2): LGKMAHEF_03564 [CAJ1892664.1]; LGKMAHEF_04335 [CAJ1919507.1]

This is Aeromonas salmonicida isolate Hooke.